MapMan bin: Carbohydrate metabolism > nucleotide sugar biosynthesis > UDP-D-galacturonic acid biosynthesis > salvage biosynthesis > galacturonokinase
Species: Tarenaya hassleriana
Database: MapMan bin assignment (PLAZA 5.0)
Identifier: 3.13.4.2.1
Parent bin: Carbohydrate metabolism > nucleotide sugar biosynthesis > UDP-D-galacturonic acid biosynthesis > salvage biosynthesis

Genes assigned to this bin (1):
- THA.LOC104826954
